One subsystem of Lelliottia_amnigena_S4_bc4_testmultiplegenomes (TheMEMOLab/SalmonMicrobialGenomeAtlas_SMGA), a genome-scale metabolic model of Lelliottia amnigena: 7 reactions and 6 genes.
The model file names no subsystems; reactions are grouped by the subsystem or pathway that their identifiers have in BiGG, VMH, KEGG or MetaCyc, so a group may be only a fragment of its pathway.

1. GTP 7 8 8 9 dihydrolase, EC 3.5.4.16
   H2O + GTP -> H+ + Formate + 2-Amino-4-hydroxy-6-(erythro-1,2,3-trihydroxypropyl)dihydropteridine triphosphate  (cytosol)
   Genes: Lelliottia_amnigena_S4_bc4__testmultiplegenomes.RAST.CDS.853

2. ENTF RXNc, EC 2.7.7.-
   ATP + L-Serine -> Diphosphate + L-seryl-AMP  (cytosol)
   Genes: Lelliottia_amnigena_S4_bc4__testmultiplegenomes.RAST.CDS.3518

3. ATP 2 3 dihydroxybenzoate adenylyltransferase, EC 2.7.7.58
   ATP + 2,3-Dihydroxybenzoate -> Diphosphate + (2,3-Dihydroxybenzoyl)adenylate  (cytosol)
   Genes: Lelliottia_amnigena_S4_bc4__testmultiplegenomes.RAST.CDS.3525

4. 1 4 dihydroxy 2 naphthoate octaprenyltransferase, EC 2.5.1.74
   1,4-Dihydroxy-2-naphthoate + All-trans-Octaprenyl diphosphate -> Diphosphate + CO2 + 2-Demethylmenaquinol 8  (cytosol)
   Genes: Lelliottia_amnigena_S4_bc4__testmultiplegenomes.RAST.CDS.2260

5. ADOMET DMK METHYLTRANSFER RXNc, EC 2.1.1.163
   S-Adenosyl-L-methionine + 2-Demethylmenaquinol 8 <-> H+ + S-Adenosyl-L-homocysteine + Menaquinol 8  (cytosol)
   Genes: Lelliottia_amnigena_S4_bc4__testmultiplegenomes.RAST.CDS.2171

6. 5 demethylubiquinone 8 methyltransferase, EC 2.1.1.64
   S-Adenosyl-L-methionine + 2-Octaprenyl-3-methyl-5-hydroxy-6-methoxy-1,4-benzoquinol <-> H+ + S-Adenosyl-L-homocysteine + Ubiquinol-8  (cytosol)
   Genes: Lelliottia_amnigena_S4_bc4__testmultiplegenomes.RAST.CDS.910

7. 2 OCTAPRENYL METHOXY BENZOQ METH RXNc, EC 2.1.1.201
   S-Adenosyl-L-methionine + 2-Octaprenyl-6-methoxy-1,4-benzoquinol <-> H+ + S-Adenosyl-L-homocysteine + 2-Octaprenyl-3-methyl-6-methoxy- 1,4-benzoquinol  (cytosol)
   Genes: Lelliottia_amnigena_S4_bc4__testmultiplegenomes.RAST.CDS.2171

Subsystem: superpathway of chorismate metabolism